Ribosome - Mariniplasma anaerobium
KEGG pathway manr03010
Organism: Mariniplasma anaerobium (Prokaryotes > Bacteria > Mycoplasmatota > Mariniplasma)
Genes are placed on KEGG's reference pathway by orthology. The organism may not use every step.
Class: Genetic Information Processing > Translation

[Genes]
  MPAN_r000010: 16S ribosomal RNA [K01977]
  MPAN_r000060: 16S ribosomal RNA [K01977]
  MPAN_r000020: 23S ribosomal RNA [K01980]
  MPAN_r000050: 23S ribosomal RNA [K01980]
  MPAN_005650: hypothetical protein [K02945]
  MPAN_014210: hypothetical protein [K02967]
  rpsC (MPAN_002280): 30S ribosomal protein S3 [K02982]
  rpsD (MPAN_014570): 30S ribosomal protein S4 [K02986]
  rpsE (MPAN_002390): 30S ribosomal protein S5 [K02988]
  rpsF (MPAN_003160): 30S ribosomal protein S6 [K02990]
  rpsG (MPAN_003090): 30S ribosomal protein S7 [K02992]
  rpsH (MPAN_002360): 30S ribosomal protein S8 [K02994]
  rpsI (MPAN_002800): 30S ribosomal protein S9 [K02996]
  rpsJ (MPAN_002210): 30S ribosomal protein S10 [K02946]
  rpsK (MPAN_002470): 30S ribosomal protein S11 [K02948]
  rpsL (MPAN_003080): 30S ribosomal protein S12 [K02950]
  rpsM (MPAN_002460): 30S ribosomal protein S13 [K02952]
  rpsN (MPAN_002350): 30S ribosomal protein S14 [K02954]
  rpsO (MPAN_008840): 30S ribosomal protein S15 [K02956]
  rpsP (MPAN_014480): 30S ribosomal protein S16 [K02959]
  rpsQ (MPAN_002310): 30S ribosomal protein S17 [K02961]
  rpsR (MPAN_003180): 30S ribosomal protein S18 [K02963]
  rpsS (MPAN_002260): 30S ribosomal protein S19 [K02965]
  rpsT (MPAN_005420): 30S ribosomal protein S20 [K02968]
  rpsU (MPAN_004300): 30S ribosomal protein S21 [K02970]
  rplA (MPAN_002970): 50S ribosomal protein L1 [K02863]
  rplB (MPAN_002250): 50S ribosomal protein L2 [K02886]
  rplC (MPAN_002220): 50S ribosomal protein L3 [K02906]
  rplD (MPAN_002230): 50S ribosomal protein L4 [K02926]
  rplE (MPAN_002340): 50S ribosomal protein L5 [K02931]
  rplF (MPAN_002370): 50S ribosomal protein L6 [K02933]
  rplJ (MPAN_002980): 50S ribosomal protein L10 [K02864]
  rplK (MPAN_002960): 50S ribosomal protein L11 [K02867]
  rplL (MPAN_002990): 50S ribosomal protein L7/L12 [K02935]
  rplM (MPAN_002790): 50S ribosomal protein L13 [K02871]
  rplN (MPAN_002320): 50S ribosomal protein L14 [K02874]
  rplO (MPAN_002410): 50S ribosomal protein L15 [K02876]
  rplP (MPAN_002290): 50S ribosomal protein L16 [K02878]
  rplQ (MPAN_002490): 50S ribosomal protein L17 [K02879]
  rplR (MPAN_002380): 50S ribosomal protein L18 [K02881]
  rplS (MPAN_014440): 50S ribosomal protein L19 [K02884]
  MPAN_009220: hypothetical protein [K02887]
  rplU (MPAN_009470): 50S ribosomal protein L21 [K02888]
  rplV (MPAN_002270): 50S ribosomal protein L22 [K02890]
  rplW (MPAN_002240): 50S ribosomal protein L23 [K02892]
  rplX (MPAN_002330): 50S ribosomal protein L24 [K02895]
  rplY (MPAN_008870): 50S ribosomal protein L25 [K02897]
  rpmA (MPAN_009450): 50S ribosomal protein L27 [K02899]
  rpmB (MPAN_013030): 50S ribosomal protein L28 [K02902]
  rpmC (MPAN_002300): 50S ribosomal protein L29 [K02904]
  rpmD (MPAN_002400): 50S ribosomal protein L30 [K02907]
  rpmE (MPAN_002020): 50S ribosomal protein L31 [K02909]
  rpmF (MPAN_007240): 50S ribosomal protein L32 [K02911]
  rpmG1 (MPAN_002910): 50S ribosomal protein L33 1 [K02913]
  rpmG (MPAN_007120): 50S ribosomal protein L33 [K02913]
  rpmH (MPAN_017700): 50S ribosomal protein L34 [K02914]
  rpmI (MPAN_009230): 50S ribosomal protein L35 [K02916]
